Nicotinate and nicotinamide metabolism - Candidatus Nitricoxidivorans perseverans
KEGG pathway npv00760
Organism: Candidatus Nitricoxidivorans perseverans (Prokaryotes > Bacteria > Betaproteobacteria > Nitricoxidivorans)
The steps and any description are KEGG's general ones. This genome's genes are matched to them by orthology.
Class: Metabolism > Metabolism of cofactors and vitamins

[NAD biosynthesis, aspartate => quinolinate => NAD (module M00115, complete in this genome)]
Step 1: L-Aspartate => Iminoaspartate. L-Aspartate + Oxygen <=> Iminoaspartate + Hydrogen peroxide (R00481, EC 1.4.3.16). Catalysed by L-aspartate oxidase: nadB (OHM77_03320).
Step 2: Iminoaspartate => Quinolinate. Quinolinate + 2 H2O + Orthophosphate <=> Iminoaspartate + Glycerone phosphate (R04292, EC 2.5.1.72). Catalysed by quinolinate synthase: nadA (OHM77_10605).
Step 3: Quinolinate => Nicotinate D-ribonucleotide. Nicotinate D-ribonucleotide + Diphosphate + CO2 <=> Quinolinate + 5-Phospho-alpha-D-ribose 1-diphosphate (R03348, EC 2.4.2.19). Catalysed by nicotinate-nucleotide pyrophosphorylase (carboxylating): nadC (OHM77_01365).
Step 4: Nicotinate D-ribonucleotide <=> Deamino-NAD+. ATP + Nicotinate D-ribonucleotide <=> Diphosphate + Deamino-NAD+ (R03005, EC 2.7.7.18). Catalysed by nicotinate-nucleotide adenylyltransferase: nadD (OHM77_08065).
Step 5: Deamino-NAD+ => NAD+. ATP + Deamino-NAD+ + Ammonia <=> AMP + Diphosphate + NAD+ (R00189, EC 6.3.1.5). Catalysed by NAD+ synthase: OHM77_13190.

[Further reactions]
- Succinate semialdehyde => Succinate. Succinate semialdehyde + NAD+ + H2O <=> Succinate + NADH + H+ (R00713, EC 1.2.1.16). Catalysed by succinate-semialdehyde dehydrogenase / glutarate-semialdehyde dehydrogenase: OHM77_09635.
- Succinate semialdehyde => Succinate. Succinate semialdehyde + NADP+ + H2O <=> Succinate + NADPH + H+ (R00714, EC 1.2.1.16, 1.2.1.79). Catalysed by succinate-semialdehyde dehydrogenase / glutarate-semialdehyde dehydrogenase: OHM77_09635.
- Nicotinate D-ribonucleotide => Nicotinate D-ribonucleoside. Nicotinate D-ribonucleotide + H2O <=> Nicotinate D-ribonucleoside + Orthophosphate (R03346, EC 3.1.3.5). Catalysed by 5'/3'-nucleotidase: surE (OHM77_13495).
- Nicotinamide D-ribonucleotide <=> NAD+. ATP + Nicotinamide D-ribonucleotide <=> Diphosphate + NAD+ (R00137, EC 2.7.7.18). Catalysed by nicotinate-nucleotide adenylyltransferase: nadD.
- NAD+ => NADP+. ATP + NAD+ <=> ADP + NADP+ (R00104, EC 2.7.1.23). Catalysed by NAD+ kinase: OHM77_13215.
- NAD+ <=> NADP+. NADPH + NAD+ + H+ <=> NADP+ + NADH + H+ (R13176, EC 7.1.1.1). Catalysed by proton-translocating NAD(P)+ transhydrogenase subunit alpha: OHM77_06680; proton-translocating NAD(P)+ transhydrogenase subunit beta: pntB (OHM77_06675).
- Nicotinamide D-ribonucleotide => Nicotinate D-ribonucleotide. Nicotinamide D-ribonucleotide + H2O <=> Nicotinate D-ribonucleotide + Ammonia (R02322, EC 3.5.1.42). Catalysed by nicotinamide-nucleotide amidase: OHM77_09795.
- Nicotinamide D-ribonucleotide => Nicotinamide-beta-riboside. Nicotinamide D-ribonucleotide + H2O <=> Nicotinamide-beta-riboside + Orthophosphate (R02323, EC 3.1.3.5). Catalysed by 5'/3'-nucleotidase: surE.

[Modules complete in this genome]
- NAD biosynthesis, aspartate => quinolinate => NAD (M00115)
